Lanosterol biosynthesis in Ptilonorhynchus violaceus

Class: Terpene metabolism. Proteins placed by automatic annotation (unreviewed entries).

Sub-pathway: lanosterol from farnesyl diphosphate
Step 1 of 3: squalene synthase (EC 2.5.1.21). Genes: Fdft1 (PTIVIO_R02644, A0A7K6BK72)
  2 (2E,6E)-farnesyl diphosphate + NADPH + H(+) = squalene + 2 diphosphate + NADP(+) [RHEA:32295]
  2 (2E,6E)-farnesyl diphosphate + NADH + H(+) = squalene + 2 diphosphate + NAD(+) [RHEA:32299]
  2 (2E,6E)-farnesyl diphosphate = presqualene diphosphate + diphosphate [RHEA:22672]
  presqualene diphosphate + NADPH + H(+) = squalene + diphosphate + NADP(+) [RHEA:22232]
  presqualene diphosphate + NADH + H(+) = squalene + diphosphate + NAD(+) [RHEA:22228]
Step 2 of 3: squalene monooxygenase (EC 1.14.14.17). Genes: Sqle (PTIVIO_R09738, A0A7K6C8K5)
  squalene + reduced [NADPH--hemoprotein reductase] + O2 = (S)-2,3-epoxysqualene + oxidized [NADPH--hemoprotein reductase] + H2O + H(+) [RHEA:25282]
